MapMan bin: Cell cycle organisation > mitosis and meiosis > meiotic recombination > meiotic crossover > FIGL1-FLIP meiotic crossover regulator complex > component FLIP
Species: Ananas comosus
Database: MapMan bin assignment (PLAZA 5.0)
Identifier: 13.3.5.5.5.2
Parent bin: Cell cycle organisation > mitosis and meiosis > meiotic recombination > meiotic crossover > FIGL1-FLIP meiotic crossover regulator complex

Genes assigned to this bin (1):
- Aco014627
